# Sulfur metabolism - Formica exsecta (narrow-headed ant)
KEGG pathway fex00920
Organism: Formica exsecta (narrow-headed ant) (Eukaryotes > Animals > Insects > Hymenoptera)
Genes are placed on KEGG's reference pathway by orthology. The organism may not use every step.
Class: Metabolism > Energy metabolism

Reactions:
Sulfate <=> Adenylyl sulfate. ATP + Sulfate <=> Diphosphate + Adenylyl sulfate (R00529, EC 2.7.7.4). Catalysed by 3'-phosphoadenosine 5'-phosphosulfate synthase: 115236363, Papss (115238252).
Adenylyl sulfate => 3'-Phosphoadenylyl sulfate. ATP + Adenylyl sulfate <=> ADP + 3'-Phosphoadenylyl sulfate (R00509, EC 2.7.1.25). Catalysed by 3'-phosphoadenosine 5'-phosphosulfate synthase: 115236363, Papss.
3'-Phosphoadenylyl sulfate => Adenylyl sulfate. 3'-Phosphoadenylyl sulfate + H2O <=> Adenylyl sulfate + Orthophosphate (R00508, EC 3.1.3.7). Catalysed by 3'(2'), 5'-bisphosphate nucleotidase: 115240590; Golgi-resident PAP phosphatase: 115232758.
Sulfite => Sulfate. Sulfite + Oxygen + H2O <=> Sulfate + Hydrogen peroxide (R00533, EC 1.8.3.1). Catalysed by sulfite oxidase: shop (115234044).
Hydrogen sulfide => S-Sulfanylglutathione. Hydrogen sulfide + Glutathione + Quinone <=> S-Sulfanylglutathione + Hydroquinone (R11929, EC 1.8.5.8). Catalysed by eukaryotic sulfide quinone oxidoreductase: Sqor (115240951).
S-Sulfanylglutathione => Sulfite. S-Sulfanylglutathione + Oxygen + H2O <=> Glutathione + Sulfite (R08678, EC 1.13.11.18). Catalysed by sulfur dioxygenase: 115237813.
Methanethiol => Hydrogen sulfide. Methanethiol + Oxygen + H2O <=> Hydrogen sulfide + Formaldehyde + Hydrogen peroxide (R01851, EC 1.8.3.4). Catalysed by methanethiol oxidase: 115240885.
